Limonene and pinene degradation - Bradyrhizobium guangdongense
KEGG pathway bgq00903
Organism: Bradyrhizobium guangdongense (Prokaryotes > Bacteria > Alphaproteobacteria > Bradyrhizobium)
Derived from the reference map by orthology, which does not show that the pathway is active here.
Class: Metabolism > Metabolism of terpenoids and polyketides

Reactions:
* (3S,6R)-6-Isopropenyl-3-methyl-2-oxo-oxepanone => (5R)-6-Hydroxy-5-isopropenyl-2-methylhexanoate. (3S,6R)-6-Isopropenyl-3-methyl-2-oxo-oxepanone + H2O <=> (5R)-6-Hydroxy-5-isopropenyl-2-methylhexanoate (R06391, EC 3.1.1.83). Catalysed by epsilon-lactone hydrolase: X265_21445.
* (4R,7R)-4-Isopropenyl-7-methyl-2-oxo-oxepanone => (3R)-6-Hydroxy-3-isopropenyl-heptanoate. (4R,7R)-4-Isopropenyl-7-methyl-2-oxo-oxepanone + H2O <=> (3R)-6-Hydroxy-3-isopropenyl-heptanoate (R06390, EC 3.1.1.83). Catalysed by epsilon-lactone hydrolase: X265_21445.
* Perillyl aldehyde => Perillic acid. Perillyl aldehyde + H2O + NAD+ <=> Perillic acid + NADH + H+ (R06366, EC 1.2.1.3). Catalysed by aldehyde dehydrogenase (NAD+): X265_24445, X265_26795, X265_11010, X265_32265.
* (3S,6S)-6-Isopropenyl-3-methyl-2-oxo-oxepanone => (5S)-6-Hydroxy-5-isopropenyl-2-methylhexanoate. (3S,6S)-6-Isopropenyl-3-methyl-2-oxo-oxepanone + H2O <=> (5S)-6-Hydroxy-5-isopropenyl-2-methylhexanoate (R06393, EC 3.1.1.83). Catalysed by epsilon-lactone hydrolase: X265_21445.
* (4S,7R)-4-Isopropenyl-7-methyl-2-oxo-oxepanone => (3S)-6-Hydroxy-3-isopropenyl-heptanoate. (4S,7R)-4-Isopropenyl-7-methyl-2-oxo-oxepanone + H2O <=> (3S)-6-Hydroxy-3-isopropenyl-heptanoate (R06392, EC 3.1.1.83). Catalysed by epsilon-lactone hydrolase: X265_21445.
* (R)-Limonene => Limonene-1,2-epoxide. (R)-Limonene + NADH + Oxygen + H+ <=> Limonene-1,2-epoxide + NAD+ + H2O (R06398, EC 1.14.13.107). Catalysed by limonene 1,2-monooxygenase: X265_35500.
* (S)-Limonene => (4S)-Limonene-1,2-epoxide. (S)-Limonene + NADH + H+ + Oxygen <=> (4S)-Limonene-1,2-epoxide + NAD+ + H2O (R09385, EC 1.14.13.107). Catalysed by limonene 1,2-monooxygenase: X265_35500.
* (S)-Limonene => (4S)-Limonene-1,2-epoxide. (S)-Limonene + NADPH + Oxygen + H+ <=> (4S)-Limonene-1,2-epoxide + NADP+ + H2O (R09389, EC 1.14.13.107). Catalysed by limonene 1,2-monooxygenase: X265_35500.
* (R)-Limonene => Limonene-1,2-epoxide. (R)-Limonene + NADPH + Oxygen + H+ <=> Limonene-1,2-epoxide + NADP+ + H2O (R09393, EC 1.14.13.107). Catalysed by limonene 1,2-monooxygenase: X265_35500.
